Valine, leucine and isoleucine degradation - Blautia massiliensis
KEGG pathway bmas00280
Organism: Blautia massiliensis (Prokaryotes > Bacteria > Clostridia > Blautia)
Derived from the reference map by orthology, which does not show that the pathway is active here.
Class: Metabolism > Amino acid metabolism

[Reactions]
  L-Leucine <=> 4-Methyl-2-oxopentanoate. L-Leucine + 2-Oxoglutarate <=> 4-Methyl-2-oxopentanoate + L-Glutamate (R01090, EC 2.6.1.42). Catalysed by branched-chain amino acid aminotransferase: LK422_11770.
  (S)-Methylmalonate semialdehyde => Methylmalonate. (S)-Methylmalonate semialdehyde + NAD+ + H2O <=> Methylmalonate + NADH + H+ (R03869, EC 1.2.1.3). Catalysed by aldehyde dehydrogenase (NAD+): LK422_03805.
  L-Valine <=> 3-Methyl-2-oxobutanoic acid. L-Valine + 2-Oxoglutarate <=> 3-Methyl-2-oxobutanoic acid + L-Glutamate (R01214, EC 2.6.1.42). Catalysed by branched-chain amino acid aminotransferase: LK422_11770.
  2-Methyl-3-oxopropanoate => Propanoyl-CoA. 2-Methyl-3-oxopropanoate + CoA + NAD+ <=> Propanoyl-CoA + CO2 + NADH + H+ (R00922, EC 1.2.1.27). Catalysed by malonate-semialdehyde dehydrogenase (acetylating) / methylmalonate-semialdehyde dehydrogenase: LK422_15895.
  L-Isoleucine <=> (S)-3-Methyl-2-oxopentanoic acid. L-Isoleucine + 2-Oxoglutarate <=> (S)-3-Methyl-2-oxopentanoic acid + L-Glutamate (R02199, EC 2.6.1.42). Catalysed by branched-chain amino acid aminotransferase: LK422_11770.
